Thiamine diphosphate biosynthesis in Crocosphaera subtropica ATCC 51142

Class: Cofactor biosynthesis. Proteins placed by automatic annotation (unreviewed entries).

Sub-pathway: thiamine phosphate from 4-amino-2-methyl-5-diphosphomethylpyrimidine and 4-methyl-5-(2-phosphoethyl)-thiazole
Step 1 of 1: thiamine phosphate synthase (EC 2.5.1.3). Genes: thiE (cce_4686, B1WWA6)
  2-(2-carboxy-4-methylthiazol-5-yl)ethyl phosphate + 4-amino-2-methyl-5-(diphosphooxymethyl)pyrimidine + 2 H(+) = thiamine phosphate + CO2 + diphosphate [RHEA:47848]
  4-methyl-5-(2-phosphooxyethyl)-thiazole + 4-amino-2-methyl-5-(diphosphooxymethyl)pyrimidine + H(+) = thiamine phosphate + diphosphate [RHEA:22328]
  2-[(2R,5Z)-2-carboxy-4-methylthiazol-5(2H)-ylidene]ethyl phosphate + 4-amino-2-methyl-5-(diphosphooxymethyl)pyrimidine + 2 H(+) = thiamine phosphate + CO2 + diphosphate [RHEA:47844]

Sub-pathway: thiamine diphosphate from thiamine phosphate
Step 1 of 1: thiamine-phosphate kinase (EC 2.7.4.16). Genes: thiL (cce_0123, B1WZA9)
  thiamine phosphate + ATP = thiamine diphosphate + ADP [RHEA:15913]

Not placed at a step:
Member: thiazole synthase (EC 2.8.1.10); glycine oxidase (EC 1.4.3.19). Genes: thiOG (cce_0307, B1X117)
  [ThiS sulfur-carrier protein]-C-terminal-Gly-aminoethanethioate + 2-iminoacetate + 1-deoxy-D-xylulose 5-phosphate = [ThiS sulfur-carrier protein]-C-terminal Gly-Gly + 2-[(2R,5Z)-2-carboxy-4-methylthiazol-5(2H)-ylidene]ethyl phosphate + 2 H2O + H(+) [RHEA:26297]
  glycine + O2 + H2O = glyoxylate + H2O2 + NH4(+) [RHEA:11532]
